A KEGG organism pathway
Organism: Scardovia inopinata (Prokaryotes > Bacteria > Actinomycetota > Scardovia)
The steps and any description are KEGG's general ones. This genome's genes are matched to them by orthology.

## Reactions
- O-Phospho-4-hydroxy-L-threonine => 4-Hydroxy-L-threonine. O-Phospho-4-hydroxy-L-threonine + H2O <=> 4-Hydroxy-L-threonine + Orthophosphate (R05086, EC 4.2.3.1). Catalysed by threonine synthase: SCIP_0953.
- Pyridoxal => Pyridoxal phosphate. ATP + Pyridoxal <=> ADP + Pyridoxal phosphate (R00174, EC 2.7.1.35). Catalysed by pyridoxine kinase: SCIP_0919.
- Pyridoxine => Pyridoxine phosphate. ATP + Pyridoxine <=> ADP + Pyridoxine phosphate (R01909, EC 2.7.1.35). Catalysed by pyridoxine kinase: SCIP_0919.
- Pyridoxamine => Pyridoxamine phosphate. ATP + Pyridoxamine <=> ADP + Pyridoxamine phosphate (R02493, EC 2.7.1.35). Catalysed by pyridoxine kinase: SCIP_0919.

Name of this pathway: Vitamin B6 metabolism - Scardovia inopinata
KEGG pathway sij00750
Class: Metabolism > Metabolism of cofactors and vitamins
